UDP-β-L-arabinose biosynthesis II (from β-L-arabinose)

Organism: Cannabis sativa Purple Kush
Source: Csativa_pkCyc enzyme list, placed on PMN pathways by enzyme name (computationally predicted pathway/genome database)

Identifier: PWY-82
Synonyms: UDP-L-arabinose biosynthesis (salvage pathway)
Pathway class: UDP-sugar Biosynthesis
Evidence in the reference record: experimental
References: PMID 14426659, 10517829, 15326166

Summary (from the reference record of this pathway):
General Information: L-Arabinose, the 4-epimer of D-xylose, is a monosaccharide found primarily in plants. It is mainly present in cell wall polymers such as pectic (rhamnogalacturonan I, rhamnogalacturonan II) and hemicellulosic (xylan, xyloglucan) components, as well as in the glycosyl-moieties of proteins such as arabinogalactan proteins and extensions [PMID 10517829, 10640355]. Although little is known of the incorporation of arabinose into these polymers or the contribution of the arabinosyl-substituents to the functions of the wall polymers, it has been demonstrated that arabinose-containing polymers are derived from UDP-L-arabinose, the activated sugar used by arabinosyltransferases. The formation of UDP-L-arabinose occurs via two routes: a) a salvage pathway leading to the formation of UDP-L-arabinose from free arabinose (this pathway), and b) a de novo synthesis route involving the epimerisation of UDP-D-xylose by a UDP-D-xylose 4-epimerase (UDP-β-L-arabinose biosynthesis I (from UDP-α-D-xylose)). In plants, the primary role of the sugar salvage pathways is presumed to be in the recycling of sugars derived from the turnover of macromolecules such as polysaccharides, galactolipids and proteoglycans, which have sugar components. Key Notes on the Enzymes: Numerous bacterial, fungal, and mammalian sugar kinase genes have been isolated and have led to the identification of three evolutionarily distinct gene families: hexokinase, ribokinase and galactokinase families. In plants, few enzymes of the galactokinase have been described: both galactokinase and arabinokinase activities have been reported in cell-free preparations from seedlings of Phaseolus aureus [PMID 14426659, 165743]; additionally, the Arabidopsis thaliana ARA1 gene encoding an arabinose kinase (its activity was detected in crude extracts) has been cloned. The formation of UDP-L-arabinose at the end of the salvage pathway is achieved by a UDP-L-arabinose pyrophosphorylase. An enzyme with such activity has been purified from pea sprouts. This enzyme (USP for 'UDP-sugar pyrophosphorylase') was shown to have a broad range of monosaccharide substrates [PMID 15326166]. Important Note: In cell wall the majority of arabinose is in a furanose, not pyranose, configuration.

Reactions in order:
1. β-L-arabinopyranose + ATP => β-L-arabinose 1-phosphate + ADP + H+ (EC 2.7.1.46; L-ARABINOKINASE-RXN)
   enzyme: arabinose kinase, encoded by PK14122.1, PK11065.1, PK02898.1, PK18676.1, PK25022.1, PK21272.1, PK17024.1
2. H+ + β-L-arabinose 1-phosphate + UTP => UDP-β-L-arabinopyranose + diphosphate (EC 2.7.7.37; RXN-7401)
   no enzyme is linked to this step in the database

Genes (7): PK14122.1, PK11065.1, PK02898.1, PK18676.1, PK25022.1, PK21272.1, PK17024.1
